Protein biosynthesis > ribosome biogenesis > large ribosomal subunit (LSU) > LSU proteome > component RPL21
Fragaria vesca, MapMan bin assignment (PLAZA 5.0)

Identifier: 17.1.2.1.21
Parent bin: Protein biosynthesis > ribosome biogenesis > large ribosomal subunit (LSU) > LSU proteome

Genes assigned to this bin (2):
- FvH4_4g22080
- FvH4_6g21700
